Organism: Rattus norvegicus (translated from human by orthology)
Evidence: text mining, prediction, high-throughput screens or automatic expansion of pathway diagrams; not curated as such by hand

Text-mined or predicted regulation:
Phosphorylation at Ser80 by Csnk1e [KEA; PMID 17570479]

Target: Ddx24
Identifier: Q6VEU8